Organism: Paramaledivibacter caminithermalis DSM 15212. Proteins placed by automatic annotation (unreviewed entries).

Member: acyl phosphate:glycerol-3-phosphate acyltransferase (EC 2.3.1.275). Genes: plsY (SAMN02745912_01259, A0A1M6MI32)
  an acyl phosphate + sn-glycerol 3-phosphate = a 1-acyl-sn-glycero-3-phosphate + phosphate [RHEA:34075]
Member: phosphate acyltransferase (EC 2.3.1.274). Genes: plsX (SAMN02745912_01743, A0A1M6NIS4)
  a fatty acyl-[ACP] + phosphate = an acyl phosphate + holo-[ACP] [RHEA:42292]

Pathway: phospholipid metabolism (lipid metabolism) in Paramaledivibacter caminithermalis DSM 15212.
